A KEGG organism pathway
Organism: Quercus lobata (valley oak) (Eukaryotes > Plants > Eudicots > Beech family)
Genes are placed on KEGG's reference pathway by orthology. The organism may not use every step.
Only part of this genome's gene assignments is listed here.

## Reaction sequence 1 (genes listed for only part of it)
1) UDP-N-acetyl-alpha-D-glucosamine => UDP-3-O-(3-hydroxytetradecanoyl)-N-acetylglucosamine. (3R)-3-Hydroxytetradecanoyl-[acyl-carrier protein] + UDP-N-acetyl-alpha-D-glucosamine <=> Acyl-carrier protein + UDP-3-O-(3-hydroxytetradecanoyl)-N-acetylglucosamine (R04567, EC 2.3.1.129). Catalysed by UDP-N-acetylglucosamine acyltransferase: LPXA (115976133).
2) UDP-3-O-(3-hydroxytetradecanoyl)-N-acetylglucosamine => UDP-3-O-(3-hydroxytetradecanoyl)-D-glucosamine. UDP-3-O-(3-hydroxytetradecanoyl)-N-acetylglucosamine + H2O <=> UDP-3-O-(3-hydroxytetradecanoyl)-D-glucosamine + Acetate (R04587, EC 3.5.1.108). Catalysed by UDP-3-O-[3-hydroxymyristoyl] N-acetylglucosamine deacetylase: 115978773.
3) UDP-3-O-(3-hydroxytetradecanoyl)-D-glucosamine => UDP-2,3-bis(3-hydroxytetradecanoyl)glucosamine. UDP-3-O-(3-hydroxytetradecanoyl)-D-glucosamine + (3R)-3-Hydroxytetradecanoyl-[acyl-carrier protein] <=> UDP-2,3-bis(3-hydroxytetradecanoyl)glucosamine + Acyl-carrier protein (R04550, EC 2.3.1.191). Catalysed by UDP-3-O-[3-hydroxymyristoyl] glucosamine N-acyltransferase: 115988508.
4) UDP-2,3-bis(3-hydroxytetradecanoyl)glucosamine => Lipid X. Reaction R04549.
5) UDP-2,3-bis(3-hydroxytetradecanoyl)glucosamine + Lipid X => Lipid A disaccharide. UDP-2,3-bis(3-hydroxytetradecanoyl)glucosamine + Lipid X <=> UDP + Lipid A disaccharide (R04606, EC 2.4.1.182). Catalysed by lipid-A-disaccharide synthase: LPXB (115958240).
6) Lipid A disaccharide => 2,3,2'3'-Tetrakis(3-hydroxytetradecanoyl)-D-glucosaminyl-1,6-beta-D-glucosamine 1,4'-bisphosphate. ATP + Lipid A disaccharide <=> ADP + 2,3,2'3'-Tetrakis(3-hydroxytetradecanoyl)-D-glucosaminyl-1,6-beta-D-glucosamine 1,4'-bisphosphate (R04657, EC 2.7.1.130). Catalysed by tetraacyldisaccharide 4'-kinase: LPXK (115958069).
7) 2,3,2'3'-Tetrakis(3-hydroxytetradecanoyl)-D-glucosaminyl-1,6-beta-D-glucosamine 1,4'-bisphosphate => 3-Deoxy-D-manno-octulosonyl-lipid IV(A). 2,3,2'3'-Tetrakis(3-hydroxytetradecanoyl)-D-glucosaminyl-1,6-beta-D-glucosamine 1,4'-bisphosphate + CMP-3-deoxy-D-manno-octulosonate <=> 3-Deoxy-D-manno-octulosonyl-lipid IV(A) + CMP (R04658, EC 2.4.99.12). Catalysed by 3-deoxy-D-manno-octulosonic-acid transferase: KDTA (115953339).
8) 3-Deoxy-D-manno-octulosonyl-lipid IV(A) => KDO2-lipid IVA. 3-Deoxy-D-manno-octulosonyl-lipid IV(A) + CMP-3-deoxy-D-manno-octulosonate <=> KDO2-lipid IVA + CMP (R05074, EC 2.4.99.13). Catalysed by 3-deoxy-D-manno-octulosonic-acid transferase: KDTA.
9) KDO2-lipid IVA => Lauroyl-KDO2-lipid IV(A). Reaction R05146.
10) Lauroyl-KDO2-lipid IV(A) => KDO2-lipid A. Reaction R05075.

## Further reactions
- 3-Deoxy-D-manno-octulosonyl-lipid IV(A) + CMP-3-deoxy-D-manno-octulosonate <=> Di[3-deoxy-D-manno-octulosonyl]-lipid IV(A) + CMP (R06285, EC 2.4.99.13). Catalysed by 3-deoxy-D-manno-octulosonic-acid transferase: KDTA.

The pathway described above: Lipopolysaccharide biosynthesis - Quercus lobata (valley oak)
KEGG pathway qlo00540
Class: Metabolism > Glycan biosynthesis and metabolism

Lipopolysaccharide (LPS) is the major component of the outer membrane of Gram-negative bacteria consisting of three domains: a hydrophobic anchor called lipid A, a non-repeating core oligosaccharide (OS) and a repetitive glycan polymer called O-antigen or O-polysaccharide (O-PS). The enzymes for the biosynthesis of lipid A are well conserved among Gram-negative bacterial species. The core OS connecting lipid A with O-antigen is divided into inner and outer parts. Five core types, K-12 and R1-R4, are identified in Escherichia coli, with the common inner part composed of Kdo (ketodeoxyoctulosonic acid) and Hep (heptose) residues and the outer part made of various sugar residues. O-antigen is the most variable part used for serotyping of pathogenic Escherichia coli, where about 170 types are known. All three domains are involved in toxicity, pathogenicity, antimicrobial resistance and other activities.
